Organism: Chara braunii
Source: MapMan bin assignment (PLAZA 5.0)

Modification and degradation (9):
CBR_g17068, CBR_g32225, CBR_g20336, CBR_g32037, CBR_g44312, CBR_g53, CBR_g1118, CBR_g17067, CBR_g24351

MapMan bin: Cell wall organisation > hemicellulose > heteromannan
Identifier: 21.2.3
Parent bin: Cell wall organisation > hemicellulose
Child terms with annotated genes: Cell wall organisation > hemicellulose > heteromannan > modification and degradation (9)
